Organism: Spirodela polyrhiza
Source: SpirodelaCyc enzyme list, placed on PMN pathways by enzyme name (computationally predicted pathway/genome database)

Steps:
1. 2 geranylgeranyl diphosphate => prephytoene diphosphate + diphosphate (EC 2.5.1.32)
   no enzyme is linked to this step in the database
2. prephytoene diphosphate => 15-cis-phytoene + diphosphate (EC 2.5.1.32)
   no enzyme is linked to this step in the database
3. 15-cis-phytoene + a plastoquinone => 15,9'-di-cis-phytofluene + a plastoquinol
   enzyme: 15-cis phytoene desaturase, encoded by SPIPO0G0036100, SPIPO2G0039900
4. 15,9'-di-cis-phytofluene + a plastoquinone => 9,15,9'-tri-cis-ζ-carotene + a plastoquinol
   enzyme: 15-cis phytoene desaturase, encoded by SPIPO0G0036100, SPIPO2G0039900
5. 9,15,9'-tri-cis-ζ-carotene <=> 9,9'-di-cis-ζ-carotene (EC 5.2.1.12; spontaneous)
   enzyme: zeta-carotene isomerase, encoded by SPIPO4G0049800
6. 9,9'-di-cis-ζ-carotene + an electron-transfer quinone => 7,9,9'-cis-neurosporene + an electron-transfer quinol
   no enzyme is linked to this step in the database
7. 7,9,9'-cis-neurosporene + an electron-transfer quinone => prolycopene + an electron-transfer quinol
   no enzyme is linked to this step in the database
8. prolycopene => all-trans-lycopene (EC 5.2.1.13)
   enzyme: prolycopene isomerase, encoded by SPIPO0G0111200, SPIPO4G0073900, SPIPO2G0002500
9. all-trans-lycopene => γ-carotene (EC 5.5.1.19)
10. γ-carotene => β-carotene (EC 5.5.1.19)
11. β-carotene + dioxygen + 2 reduced ferredoxin [iron-sulfur] cluster + 2 H+ => β-cryptoxanthin + H2O + 2 oxidized ferredoxin [iron-sulfur] cluster (EC 1.14.99.-)
   enzyme: Beta-carotene 3-hydroxylase, encoded by SPIPO5G0048200
12. β-cryptoxanthin + dioxygen + 2 reduced ferredoxin [iron-sulfur] cluster + 2 H+ => zeaxanthin + H2O + 2 oxidized ferredoxin [iron-sulfur] cluster (EC 1.14.99.-)
   no enzyme is linked to this step in the database
13. H+ + antheraxanthin + L-ascorbate => zeaxanthin + dehydroascorbate + H2O (EC 1.10.99.3)
   enzyme: violaxanthin de-epoxidase, encoded by SPIPO21G0016300, SPIPO7G0045700
   follows step 14
14. zeaxanthin + 2 reduced ferredoxin [iron-sulfur] cluster + 2 H+ + dioxygen => antheraxanthin + 2 oxidized ferredoxin [iron-sulfur] cluster + H2O (EC 1.14.13.90)
   enzyme: zeaxanthin epoxidase, encoded by SPIPO0G0100100, SPIPO4G0008800
15. H+ + violaxanthin + L-ascorbate => antheraxanthin + dehydroascorbate + H2O (EC 1.10.99.3)
   enzyme: violaxanthin de-epoxidase, encoded by SPIPO21G0016300, SPIPO7G0045700
   follows step 16
16. antheraxanthin + 2 reduced ferredoxin [iron-sulfur] cluster + 2 H+ + dioxygen => violaxanthin + 2 oxidized ferredoxin [iron-sulfur] cluster + H2O (EC 1.14.13.90)
   enzyme: antheraxanthin epoxidase, encoded by SPIPO0G0100100, SPIPO4G0008800
   follows step 14
17. all-trans-lycopene => δ-carotene (EC 5.5.1.18)
18. δ-carotene => α-carotene (EC 5.5.1.19)
19. H+ + α-carotene + NADPH + dioxygen => zeinoxanthin + NADP+ + H2O (EC 1.14.99)
20. zeinoxanthin + a reduced [NADPH-hemoprotein reductase] + dioxygen => lutein + an oxidized [NADPH-hemoprotein reductase] + H2O (EC 1.14.14.158)

Genes (11): SPIPO0G0036100, SPIPO2G0039900, SPIPO4G0049800, SPIPO0G0111200, SPIPO4G0073900, SPIPO2G0002500, SPIPO5G0048200, SPIPO21G0016300, SPIPO7G0045700, SPIPO0G0100100, SPIPO4G0008800

The pathway described above is: superpathway of carotenoid biosynthesis in plants

Identifier: CAROTENOID-PWY
Pathway class: Carotenoid Biosynthesis
Sub-pathways: violaxanthin, antheraxanthin and zeaxanthin interconversion; trans-lycopene biosynthesis II (oxygenic phototrophs and green sulfur bacteria); zeaxanthin biosynthesis
Linked pathways: geranylgeranyl diphosphate -> geranylgeranyl diphosphate biosynthesis; δ-carotene -> lactucaxanthin biosynthesis; trans-neoxanthin -> abscisic acid biosynthesis
Evidence in the reference record: computational

Summary (from the reference record of this pathway):
General information: Carotenoids with cyclic ends are integral constituents of plants, algae and cyanobacteria photosynthetic reaction centers. Animals, including humans, cannot synthesize carotenoids, although they are an essential source of retinoids and vitamin A. These isoprenoids pigments are lipid-soluble and are involved in a variety of functions including: protection against photooxidative stress through energy-dissipation of excess light absorbed by the antenna pigments; light-harvest for photosynthesis; the prominent lutein, as well as zeaxanthin, are involved in the reduction of cataract and macular degeneration; others are exploited as coloring agents in flowers and fruits to attract pollinators (and in industry as food colorant) and agents of seed dispersal; finally they are precursors for the plant growth hormone abscisic acid and vitamin A (for a succinct review of the applications of carotenoids, see [PMID 15012246]). Carotenoids are C40 isoprenoids which consist of eight isoprene units and can be divided in two major groups: carotene and xanthophylls. Carotenes are linear or cyclized hydrocarbons such as lycopene, α-carotene and β-carotene. Xanthophylls are oxygenated derivatives (epoxy, keto or hydroxyl groups) of carotenes; for example: lutein, zeaxanthin. The carotenoid composition varies from species to species; the concentration and composition of xanthophylls are affected by light intensity and the accumulation of specific carotenoids in fruit and flower chromoplasts is a highly, developmentally regulated process [PMID 12232210, 8485401]. Important carotenoids variations are observed during fruit ripening (for review, see [PMID 10205893]). Higher plant chloroplasts typically accumulate lutein, β-carotene, violaxanthin and neoxanthin in the thylakoid membrane-bound photosystems [PMID 1885603]. β-Carotene is generally found in the reaction center where it plays a critical photoprotective role by quenching triplet chlorophyll and singlet oxygen, and can undergo rapid degradation during photooxidation. Adjacent to the reaction centers, in the core complex proteins, β-carotene and lutein can be found [PMID 1885603, 8444169]. Finally, the surrounding antenna complexes contain xanthophylls (lutein, violaxanthin and neoxanthin) [PMID 1885603, 8444169]. In the chromoplasts of ripening fruits and flower petals, and in the chloroplasts of senescing leaves, the carotenoids are found in membranes or in oil bodies or other structures within the stroma. This pathway: The carotenoid pigments are synthesized in the plastids of plants where it is derived from the pathways of isoprenoid biosynthesis (for review, see [PMID 15012246]). More specifically, the first committed step of carotenoid biosynthesis is that of the formation of phytoene from geranylgeranyl diphosphate, obtained from the superpathway of geranylgeranyl diphosphate biosynthesis II (via MEP). This conversion is in fact a two-step reaction catalyzed by the enzyme phytoene synthase. Phytoene then undergoes a series of four desaturation reactions leading to the formation of all-trans-lycopene via all-trans phytofluene, all-trans-ζ-carotene, all-trans neurosporene. Although the desaturation steps use all-trans compounds in bacteria, plants accumulate small amounts of cis-carotenes indicative of additional cis-to-trans isomerization steps (see note below). An important branch-point in the biosynthesis of carotenoids lies in the cyclization of the linear, pink all-trans-lycopene into carotenes with all-β-, all-ε- or mixed β and ε rings. Carotenoids with two ε rings are, however, rarely observed in plants and algae, and, when detected, are usually found in trace amounts; lettuce is a rare example of plants known to accumulate substantial amounts of bicyclic ε ring carotenoids (see lactucaxanthin biosynthesis). The cyclization reaction are catalyzed by lycopene β- or ε-cyclases. These cyclases all share an amino acid sequence signature that is conserved in those enzymes and binds dinucleotides such as FAD and NADP [PMID 8837512], but otherwise share little resemblance. The formation of α-carotene from lycopene is likely to proceed by the addition of a β-ring to δ-carotene. The alternative route (addition of an ε-ring to γ-carotene) appears unlikely as the ε-cyclase does not seem to be able to add a second ε ring to the monocyclic δ-carotene [PMID 8837512]. Finally, the carotenes are oxygenated in various ways (hydroxylation, epoxydation, de-epoxidation) to form xanthophylls which comprise most of the carotenoid pigments in the thylakoid membrane of plants. Hydroxylations play an important role in the oxygenation of carotenes and are catalyzed by hydroxylases acting specifically onto β or ε rings. It has been postulated that the regulation of ε-cyclase, possibly through control of gene expression, determines xanthophylls composition in leaves and other plant tissues, since its products (δ-carotene) is destined to the α-carotene branch [PMID 10205893]. In photosynthetic tissues, carotenoids generally occur as their stable trans configuration. For neoxanthin, however, it would appear that the 9'-cis isomer: 9'-cis-neoxanthin, is favored in photosynthetic tissues, while trans-neoxanthin preferentially accumulates in non-photosynthetic plant tissues or plants grown in the dark or under low light conditions [PMID 11029576]. It has been postulated that a Δ9'-neoxanthin isomerase may exist in spinach [PMID 10725601]; moreover, while both isomers were detected during the characterization of the tomato neoxanthin synthase, the authors deemed the isomerization unlikely to be due to the activity of the enzyme per se [PMID 11029576]. Important note on cis-to-trans isomerization for plants carotenoid biosynthesis: The carotenoid biosynthesis pathway is shown here with all its compounds in their trans configuration. Recent data suggests, however, that carotenoid biosynthesis in plants proceeds via the cis-to-trans isomerization of various carotenes during the desaturation process [PMID 11884678, 11884677, 15557094]. A number of plant enzyme with carotenoid isomerase activity have been described that can catalyze various cis-to-trans isomerization reactions exemplified by: prolycopene => all-trans-lycopene.
